# Pantothenate and CoA biosynthesis - Agrobacterium radiobacter
KEGG pathway arai00770
Organism: Agrobacterium radiobacter (Prokaryotes > Bacteria > Alphaproteobacteria > Agrobacterium)
Genes are placed on KEGG's reference pathway by orthology. The organism may not use every step.
Only part of this genome's gene assignments is listed here.
Class: Metabolism > Metabolism of cofactors and vitamins

## Coenzyme A biosynthesis, pantothenate => CoA (module M00120, complete in this genome)
1. Pantothenate => D-4'-Phosphopantothenate. ATP + Pantothenate <=> ADP + D-4'-Phosphopantothenate (R03018, EC 2.7.1.33). Catalysed by type I pantothenate kinase: coaA (ACN9MK_12780).
2. D-4'-Phosphopantothenate => (R)-4'-Phosphopantothenoyl-L-cysteine. CTP + D-4'-Phosphopantothenate + L-Cysteine <=> CMP + Diphosphate + (R)-4'-Phosphopantothenoyl-L-cysteine (R04231, EC 6.3.2.5). Catalysed by phosphopantothenoylcysteine decarboxylase / phosphopantothenate---cysteine ligase: coaBC (ACN9MK_14110).
3. (R)-4'-Phosphopantothenoyl-L-cysteine => Pantetheine 4'-phosphate. (R)-4'-Phosphopantothenoyl-L-cysteine <=> Pantetheine 4'-phosphate + CO2 (R03269, EC 4.1.1.36). Catalysed by phosphopantothenoylcysteine decarboxylase / phosphopantothenate---cysteine ligase: coaBC.
4. Pantetheine 4'-phosphate <=> Dephospho-CoA. ATP + Pantetheine 4'-phosphate <=> Diphosphate + Dephospho-CoA (R03035, EC 2.7.7.3). Catalysed by pantetheine-phosphate adenylyltransferase: coaD (ACN9MK_06775).
5. Dephospho-CoA => CoA. Reaction R00130.

## Further reactions
* 3-Methyl-2-oxobutanoic acid => 2-Dehydropantoate. 5,10-Methylenetetrahydrofolate + 3-Methyl-2-oxobutanoic acid + H2O <=> Tetrahydrofolate + 2-Dehydropantoate (R01226, EC 2.1.2.11). Catalysed by 3-methyl-2-oxobutanoate hydroxymethyltransferase: panB (ACN9MK_21335).
* (R)-Pantoate + beta-Alanine => Pantothenate. ATP + (R)-Pantoate + beta-Alanine <=> AMP + Diphosphate + Pantothenate (R02473, EC 6.3.2.1). Catalysed by pantoate--beta-alanine ligase: panC (ACN9MK_21340).
* Pantetheine 4'-phosphate <=> Dephospho-CoA. Dephospho-CoA + H2O <=> Pantetheine 4'-phosphate + AMP (R03036, EC 3.6.1.9). Catalysed by nucleoside triphosphate diphosphatase: mazG (ACN9MK_05650).
* CoA + Apo-[acyl-carrier protein] => Acyl-carrier protein + Adenosine 3',5'-bisphosphate. CoA + Apo-[acyl-carrier protein] <=> Adenosine 3',5'-bisphosphate + Acyl-carrier protein (R01625, EC 2.7.8.7). Catalysed by holo-[acyl-carrier protein] synthase: acpS (ACN9MK_03750).
* Pyruvate => (S)-2-Acetolactate. (S)-2-Acetolactate + CO2 <=> 2 Pyruvate (R00226, EC 2.2.1.6). Catalysed by acetolactate synthase I/III small subunit: ilvN (ACN9MK_08515).
* (S)-2-Acetolactate => (R)-2,3-Dihydroxy-3-methylbutanoate. (R)-2,3-Dihydroxy-3-methylbutanoate + NADP+ <=> (S)-2-Acetolactate + NADPH + H+ (R04439, EC 1.1.1.86). Catalysed by ketol-acid reductoisomerase: ilvC (ACN9MK_08430).
* (R)-2,3-Dihydroxy-3-methylbutanoate => 3-Methyl-2-oxobutanoic acid. (R)-2,3-Dihydroxy-3-methylbutanoate <=> 3-Methyl-2-oxobutanoic acid + H2O (R04441, EC 4.2.1.9). Catalysed by dihydroxy-acid dehydratase: ilvD (ACN9MK_07870).
* 5,6-Dihydrouracil => 3-Ureidopropionate. 5,6-Dihydrouracil + H2O <=> 3-Ureidopropionate (R02269, EC 3.5.2.2). Catalysed by dihydropyrimidinase: hydA (ACN9MK_10295).
* 3-Ureidopropionate => beta-Alanine. 3-Ureidopropionate + H2O <=> beta-Alanine + CO2 + Ammonia (R00905, EC 3.5.1.6). Catalysed by beta-ureidopropionase / N-carbamoyl-L-amino-acid hydrolase: ACN9MK_23900.
* Pantetheine => Pantetheine 4'-phosphate. ATP + Pantetheine <=> ADP + Pantetheine 4'-phosphate (R02971, EC 2.7.1.33). Catalysed by type I pantothenate kinase: coaA.
* N-((R)-Pantothenoyl)-L-cysteine => (R)-4'-Phosphopantothenoyl-L-cysteine. ATP + N-((R)-Pantothenoyl)-L-cysteine <=> ADP + (R)-4'-Phosphopantothenoyl-L-cysteine (R04391, EC 2.7.1.33). Catalysed by type I pantothenate kinase: coaA.

## Modules complete in this genome
* Valine/isoleucine biosynthesis, pyruvate => valine / 2-oxobutanoate => isoleucine (M00019)
* Coenzyme A biosynthesis, pantothenate => CoA (M00120)
